Organism: Mixta tenebrionis. Proteins placed by automatic annotation (unreviewed entries).

Sub-pathway: agmatine from L-arginine
Step 1 of 1: arginine decarboxylase (EC 4.1.1.19). Genes: speA (FKM52_13230, A0A506V7T7)
  L-arginine + H(+) = agmatine + CO2 [RHEA:17641]

Pathway: agmatine biosynthesis (amine and polyamine biosynthesis) in Mixta tenebrionis.
